Methylglyoxal degradation in Aureobasidium pullulans EXF-150

Class: Secondary metabolite metabolism. Proteins placed by automatic annotation (unreviewed entries).

Sub-pathway: (R)-lactate from methylglyoxal
Step 1 of 2: lactoylglutathione lyase (EC 4.4.1.5). Genes: M438DRAFT_343544 (A0A074XU77)
  (R)-S-lactoylglutathione = methylglyoxal + glutathione [RHEA:19069]
Step 2 of 2: hydroxyacylglutathione hydrolase (EC 3.1.2.6). Genes: M438DRAFT_273852 (A0A074XLC5)
  an S-(2-hydroxyacyl)glutathione + H2O = a 2-hydroxy carboxylate + glutathione + H(+) [RHEA:21864]
